Pathway: Monobactam biosynthesis - Thermus scotoductus
KEGG pathway tsc00261
Organism: Thermus scotoductus (Prokaryotes > Bacteria > Deinococcota > Thermus)
Projected from a reference pathway through KEGG orthologs, so not all of it need apply to this organism.
Class: Metabolism > Biosynthesis of other secondary metabolites

[Reactions]
L-Aspartate => 4-Phospho-L-aspartate. ATP + L-Aspartate <=> ADP + 4-Phospho-L-aspartate (R00480, EC 2.7.2.4). Catalysed by aspartate kinase: lysC (TSC_c07050).
Sulfate => Adenylyl sulfate. ATP + Sulfate <=> Diphosphate + Adenylyl sulfate (R00529, EC 2.7.7.4). Catalysed by sulfate adenylyltransferase: sat (TSC_c11730).
Pyruvate + L-Aspartate 4-semialdehyde => (2S,4S)-4-Hydroxy-2,3,4,5-tetrahydrodipicolinate. L-Aspartate 4-semialdehyde + Pyruvate <=> (2S,4S)-4-Hydroxy-2,3,4,5-tetrahydrodipicolinate + H2O (R10147, EC 4.3.3.7). Catalysed by 4-hydroxy-tetrahydrodipicolinate synthase: dapA2 (TSC_c10420).

[Other genes on the map]
asd (TSC_c08140): aspartate-semialdehyde dehydrogenase [K00133; EC 1.2.1.11]
